Pathway: Cobalamin transport and metabolism - Gottschalkiaceae bacterium SANA
KEGG pathway gbx04980
Organism: Gottschalkiaceae bacterium SANA (Prokaryotes > Bacteria > other Bacillota > unclassified Gottschalkiaceae)
Projected from a reference pathway through KEGG orthologs, so not all of it need apply to this organism.
Only part of this genome's gene assignments is listed here.
Class: Organismal Systems > Digestive system

## Interactions and regulation (reference wiring, genes placed by orthology)
* Key: -> activation, -| inhibition, => induced expression, =| repressed expression, --- binding, -+- dissociation, ..> indirect effect, -/- lost interaction, ... state change.
* Cobamide coenzyme --- meaB

## Genes
* meaB (SANA_24040): GTPase [K07588; EC 3.6.5.-]
